One subsystem of EMBL GEMs Hymenobacter glacialis CCM 8648, a genome-scale metabolic model of Hymenobacter glacialis CCM 8648: 5 reactions and 4 genes.
The model file names no subsystems; reactions are grouped by the subsystem or pathway that their identifiers have in BiGG, VMH, KEGG or MetaCyc, so a group may be only a fragment of its pathway.

- CoA + H2O => 2 H+ + Pantetheine 4'-phosphate + Adenosine 3',5'-bisphosphate in the cytosol. Acyl Carrier Protein Synthase (EC 3.6.1.-), encoded by WP_070732946.1.
- 2 S-Adenosyl-L-methionine + Coproporphyrinogen III + 2 NADPH + 2 Ferredoxin (oxidized form 4:2) => 2 CO2 + 2 5'-Deoxyadenosine + 2 H+ + 2 L-Methionine + 2 NADP+ + Protoporphyrinogen IX + 2 Ferredoxin (reduced form 4:2) in the cytosol. Oxygen Independent coproporphyrinogen-III oxidase, encoded by WP_070734145.1.
- 3 FAD + Protoporphyrinogen IX => 3 FADH2 + Protoporphyrin in the cytosol. Protoporphyrinogen oxidase (anaerobic, FAD), encoded by WP_083320997.1.
- FADH2 + H+ + 5,10-Methylenetetrahydrofolate => 5-Methyltetrahydrofolate + FAD in the cytosol. 5,10-methylenetetrahydrofolate reductase (FADH2) (EC 1.7.99.5), no gene assigned.
- D-4'-Phosphopantothenate + CTP + L-Cysteine => N-((R)-4-Phosphopantothenoyl)-L-cysteine + CDP + H+ + Phosphate in the cytosol. Phosphopantothenate-cysteine ligase (EC 6.3.2.5), encoded by WP_070734577.1.

Subsystem: Vitamins and Cofactor Biosynthesis